Ergothioneine biosynthesis in Streptomyces kasugaensis

Class: Amino-acid biosynthesis. Proteins placed by automatic annotation (unreviewed entries).

Member: glutamate--cysteine ligase (EC 6.3.2.2). Genes: egtA (EYS09_35165, A0A4V2JHL2)
  L-cysteine + L-glutamate + ATP = gamma-L-glutamyl-L-cysteine + ADP + phosphate + H(+) [RHEA:13285]
Member: gamma-glutamyl hercynylcysteine S-oxide synthase (EC 1.14.99.50). Genes: egtB (EYS09_35170, A0A4Q9HK54)
  gamma-L-glutamyl-L-cysteine + hercynine + O2 = gamma-L-glutamyl-hercynylcysteine S-oxide + H2O [RHEA:42672]
Member: gamma-glutamyl hercynylcysteine S-oxide hydrolase (EC 3.5.1.118). Genes: egtC (EYS09_35175, A0A4Q9HK49)
  gamma-L-glutamyl-hercynylcysteine S-oxide + H2O = S-(hercyn-2-yl)-L-cysteine S-oxide + L-glutamate [RHEA:42684]
